One subsystem of EMBL GEMs Pseudoruegeria lutimaris DSM 25294, a genome-scale metabolic model of Pseudoruegeria lutimaris DSM 25294: 6 reactions and 4 genes.
The model file names no subsystems; reactions are grouped by the subsystem or pathway that their identifiers have in BiGG, VMH, KEGG or MetaCyc, so a group may be only a fragment of its pathway.

- CoA + H2O → 2 H+ + Pantetheine 4'-phosphate + Adenosine 3',5'-bisphosphate in the cytosol. Acyl Carrier Protein Synthase (EC 3.6.1.-), encoded by WP_093150949.1.
- 2 S-Adenosyl-L-methionine + Coproporphyrinogen III + 2 NADPH + 2 Ferredoxin (oxidized form 4:2) → 2 CO2 + 2 5'-Deoxyadenosine + 2 H+ + 2 L-Methionine + 2 NADP+ + Protoporphyrinogen IX + 2 Ferredoxin (reduced form 4:2) in the cytosol. Oxygen Independent coproporphyrinogen-III oxidase, encoded by WP_093150878.1.
- 4-Amino-5-hydroxymethyl-2-methylpyrimidine + CTP → 4-Amino-2-methyl-5-phosphomethylpyrimidine + CDP + H+ in the cytosol. Hydroxymethylpyrimidine kinase (CTP), encoded by WP_093156269.1.
- 4-Amino-5-hydroxymethyl-2-methylpyrimidine + UTP → 4-Amino-2-methyl-5-phosphomethylpyrimidine + H+ + UDP in the cytosol. Hydroxymethylpyrimidine kinase (UTP), encoded by WP_093156269.1.
- 4-Amino-5-hydroxymethyl-2-methylpyrimidine + GTP → 4-Amino-2-methyl-5-phosphomethylpyrimidine + GDP + H+ in the cytosol. Hydroxymethylpyrimidine kinase (GTP), encoded by WP_093156269.1.
- D-4'-Phosphopantothenate + CTP + L-Cysteine → N-((R)-4-Phosphopantothenoyl)-L-cysteine + CDP + H+ + Phosphate in the cytosol. Phosphopantothenate-cysteine ligase (EC 6.3.2.5), encoded by WP_093151911.1.

Subsystem: Vitamins and Cofactor Biosynthesis